Calvin cycle in Karlodinium veneficum

Class: Carbohydrate biosynthesis. Proteins placed by automatic annotation (unreviewed entries).

Member: phosphoribulokinase (EC 2.7.1.19). Genes: Q2IA58
  D-ribulose 5-phosphate + ATP = D-ribulose 1,5-bisphosphate + ADP + H(+) [RHEA:19365]
